Selenocompound metabolism - Staphylococcus schleiferi 2317-03
KEGG pathway sscz00450
Organism: Staphylococcus schleiferi 2317-03 (Prokaryotes > Bacteria > Bacilli > Staphylococcus)
The steps and any description are KEGG's general ones. This genome's genes are matched to them by orthology.
Class: Metabolism > Metabolism of other amino acids

Reactions:
* L-Selenocysteine => L-Alanine + Hydrogen selenide. L-Selenocysteine + Reduced acceptor <=> Hydrogen selenide + L-Alanine + Acceptor (R03599, EC 4.4.1.16). Catalysed by cysteine desulfurase / selenocysteine lyase: RN70_09975.
* L-Selenocysteine => L-Selenocystathionine. O-Phosphorylhomoserine + L-Selenocysteine <=> L-Selenocystathionine + Orthophosphate (R04944, EC 2.5.1.48). Catalysed by cystathionine gamma-synthase: RN70_12175.
* L-Selenocystathionine => Selenohomocysteine. L-Selenocystathionine + H2O <=> Selenohomocysteine + Ammonia + Pyruvate (R04941, EC 4.4.1.13). Catalysed by cysteine-S-conjugate beta-lyase: RN70_12180.
* Selenohomocysteine => L-Selenomethionine. Selenohomocysteine + 5-Methyltetrahydropteroyltri-L-glutamate <=> L-Selenomethionine + Tetrahydropteroyltri-L-glutamate (R09365, EC 2.1.1.13, 2.1.1.14). Catalysed by 5-methyltetrahydropteroyltriglutamate--homocysteine methyltransferase: RN70_12190; methionine synthase / methylenetetrahydrofolate reductase (NADH): RN70_12185.
* L-Selenomethionine => Selenomethionyl-tRNA(Met). ATP + L-Selenomethionine + tRNA(Met) <=> AMP + Diphosphate + Selenomethionyl-tRNA(Met) (R04773, EC 6.1.1.10). Catalysed by methionyl-tRNA synthetase: RN70_11640.
* L-Selenocysteine => L-Selenocystathionine. O-Succinyl-L-homoserine + L-Selenocysteine <=> L-Selenocystathionine + Succinate (R04946, EC 2.5.1.48). Catalysed by cystathionine gamma-synthase: RN70_12175.
* Selenite => Hydrogen selenide. Hydrogen selenide + 3 NADP+ + 3 H2O <=> Selenite + 3 NADPH + 5 H+ (R03596, EC 1.8.1.9). Catalysed by thioredoxin reductase (NADPH): RN70_10200.
* Methylselenic acid => Methaneselenol. 2 NADPH + 2 H+ + Methylselenic acid <=> 2 NADP+ + 2 H2O + Methaneselenol (R09372, EC 1.8.1.9). Catalysed by thioredoxin reductase (NADPH): RN70_10200.
